MapMan bin: DNA damage response > DNA damage sensing and signalling > DNA damage checkpoint activation > 9-1-1 DNA damage sensor complex > component RAD1-LIKE
Species: Fragaria vesca
Database: MapMan bin assignment (PLAZA 5.0)
Identifier: 14.1.3.2.2
Parent bin: DNA damage response > DNA damage sensing and signalling > DNA damage checkpoint activation > 9-1-1 DNA damage sensor complex

Genes assigned to this bin (1):
- FvH4_5g22650
